Glycolate biosynthesis in Siccibacter turicensis

Class: Organic acid metabolism. Proteins placed by automatic annotation (unreviewed entries).

Sub-pathway: glycolate from 2-phosphoglycolate
Step 1 of 1: phosphoglycolate phosphatase (EC 3.1.3.18). Genes: C7G83_12485 (A0A2P8VIZ4)
  2-phosphoglycolate + H2O = glycolate + phosphate [RHEA:14369]
